MapMan bin: Redox homeostasis > thiol-based redox regulation > thioredoxin activities > F-type thioredoxin
Species: Schrenkiella parvula
Database: MapMan bin assignment (PLAZA 5.0)
Identifier: 10.4.3.1
Parent bin: Redox homeostasis > thiol-based redox regulation > thioredoxin activities

Genes assigned to this bin (2):
- Sp3g01760
- Sp6g27770
